One subsystem of EMBL GEMs Amycolatopsis halophila YIM 93223, a genome-scale metabolic model of Amycolatopsis halophila YIM 93223: 6 reactions and 5 genes.
The model file names no subsystems; reactions are grouped by the subsystem or pathway that their identifiers have in BiGG, VMH, KEGG or MetaCyc, so a group may be only a fragment of its pathway.

1. Lysine oxygenase, EC 1.13.12.2
   L-Lysine + O2 -> CO2 + H+ + H2O + 5-Aminopentanamide  (cytosol)
   Genes: WP_034274764.1

2. APENTAMAH, EC 3.5.1.30
   H2O + 5-Aminopentanamide -> 5-Aminopentanoate + Ammonia  (cytosol)
   Genes: WP_034278616.1

3. 5-aminopentanoate:2-oxoglutarate aminotransferase, EC 2.6.1.48
   2-Oxoglutarate + 5-Aminopentanoate <-> L-Glutamate + 5-Oxopentanoate  (cytosol)
   Genes: WP_034270235.1

4. Glutarate-semialdehyde:NAD+ oxidoreductase, EC 1.2.1.20
   H2O + NAD+ + 5-Oxopentanoate -> 2 H+ + NADH + Glutarate  (cytosol)
   Genes: WP_034270239.1 or WP_034274790.1

5. Glutaryl-CoA synthetase, EC 6.2.1.6
   ATP + CoA + Glutarate -> ADP + Phosphate + Glutaryl-CoA  (cytosol)

6. Glutaryl-CoA dehydrogenase (citosol), EC 1.3.99.7
   FAD + H+ + Glutaryl-CoA -> Crotonoyl-CoA + CO2 + FADH2  (cytosol)

Subsystem: Lysine metabolism